One subsystem of AGORA2 Yersinia frederiksenii ATCC 33641, a genome-scale metabolic model of Yersinia frederiksenii ATCC 33641, version 2.01: 12 reactions and 13 genes.

- 5-amino-1-(5-phospho-D-ribosyl)imidazole-4-carboxylate + H+ => 5-amino-1-(5-phospho-D-ribosyl)imidazole + CO2 in the cytosol. 5aizc decarboxylase (EC 4.1.1.21), encoded by (g.1009.peg.379 and g.1009.peg.414) or g.1009.peg.414 or g.1009.peg.379.
- Adenosine + H2O + H+ => Inosine + Ammonium in the cytosol. Adenosine Deaminase (EC 3.5.4.4), encoded by g.1009.peg.2488.
- Inosine + phosphate <=> Hypoxanthine + alpha-D-Ribose 1-phosphate in the cytosol. Purine-Nucleoside Phosphorylase (Inosine) (EC 2.4.2.1, 2.4.2.15), encoded by (g.1009.peg.441 or g.1009.peg.1218) or g.1009.peg.3416.
- Deoxyinosine + phosphate <=> 2-Deoxy-D-ribose 1-phosphate + Hypoxanthine in the cytosol. Purine-Nucleoside Phosphorylase (Deoxyinosine) (EC 2.4.2.1, 2.4.2.4), encoded by (g.1009.peg.441 or g.1009.peg.1218) or g.1009.peg.3416.
- 2-deoxyadenosine + phosphate <=> 2-Deoxy-D-ribose 1-phosphate + Adenine in the cytosol. Purine-Nucleoside Phosphorylase (Deoxyadenosine) (EC 2.4.2.1), encoded by (g.1009.peg.441 or g.1009.peg.1218) or g.1009.peg.3416.
- Deoxyguanosine + phosphate <=> 2-Deoxy-D-ribose 1-phosphate + Guanine in the cytosol. Purine-Nucleoside Phosphorylase (Deoxyguanosine) (EC 2.4.2.1, 2.4.2.4), encoded by (g.1009.peg.1218 or g.1009.peg.441) or g.1009.peg.3416.
- Guanine + H2O + H+ => Ammonium + Xanthine in the cytosol. Guanine Deaminase (EC 3.5.4.3), encoded by g.1009.peg.2488.
- 5-Phospho-alpha-D-ribose 1-diphosphate + Xanthine => Diphosphate + Xanthosine 5-phosphate in the cytosol. xanthine phosphoribosyltransferase (EC 2.4.2.22, 2.4.2.8), encoded by g.1009.peg.238 or g.1009.peg.1973.
- Guanosine + phosphate <=> Guanine + alpha-D-Ribose 1-phosphate in the cytosol. Purine-Nucleoside Phosphorylase (Guanosine) (EC 2.4.2.1, 2.4.2.15), encoded by (g.1009.peg.441 or g.1009.peg.1218) or g.1009.peg.3416.
- Adenosine + H2O => Adenine + D-ribose in the cytosol. adenosine hydrolase (EC 3.2.2.8), encoded by g.1009.peg.2118 or g.1009.peg.2904.
- H2O + IMP => Inosine + phosphate in the cytosol. 5-Nucleotidase (IMP) (EC 3.1.3.5, 3.1.3.99), encoded by g.1009.peg.3329 or g.1009.peg.23.
- H2O + Ureidoglycine <=> Ammonium + (-)-Ureidoglycolate in the cytosol. Ureidoglycine aminohydrolase (EC 3.5.3.26), encoded by g.1009.peg.353.

Genes: g.1009.peg.379, g.1009.peg.414, g.1009.peg.2488, g.1009.peg.2118, g.1009.peg.2904, g.1009.peg.3329, g.1009.peg.23, g.1009.peg.441, g.1009.peg.1218, g.1009.peg.3416, g.1009.peg.353, g.1009.peg.238, g.1009.peg.1973

Subsystem: Purine catabolism